# RNA degradation - Flagellimonas oceani
KEGG pathway mut03018
Organism: Flagellimonas oceani (Prokaryotes > Bacteria > Bacteroidota > Flagellimonas)
Derived from the reference map by orthology, which does not show that the pathway is active here.
Class: Genetic Information Processing > Folding, sorting and degradation

[Genes]
- eno (GVT53_12405): phosphopyruvate hydratase [K01689; EC 4.2.1.11]
- eno (GVT53_13445): phosphopyruvate hydratase [K01689; EC 4.2.1.11]
- GVT53_01040: polyribonucleotide nucleotidyltransferase [K00962; EC 2.7.7.8]
- rnr (GVT53_17230): ribonuclease R [K12573; EC 3.1.13.1]
- GVT53_09035: DEAD/DEAH box helicase [K05592; EC 5.6.2.7]
- GVT53_06610: RecQ family ATP-dependent DNA helicase [K03654; EC 5.6.2.4]
- recQ (GVT53_11180): DNA helicase RecQ [K03654; EC 5.6.2.4]
- GVT53_12655: transcription termination factor Rho [K03628]
- rny (GVT53_11120): ribonuclease Y [K18682; EC 3.1.-.-]
- pfkA (GVT53_05610): 6-phosphofructokinase [K00850; EC 2.7.1.11]
- GVT53_06140: 6-phosphofructokinase [K00850; EC 2.7.1.11]
- GVT53_12360: 6-phosphofructokinase [K00850; EC 2.7.1.11]
- GVT53_20370: ATP-dependent 6-phosphofructokinase [K00850; EC 2.7.1.11]
- dnaK (GVT53_08445): molecular chaperone DnaK [K04043]
- groL (GVT53_14740): chaperonin GroEL [K04077; EC 5.6.1.7]
- ppk1 (GVT53_02100): polyphosphate kinase 1 [K00937; EC 2.7.4.1]
- ppk1 (GVT53_03515): polyphosphate kinase 1 [K00937; EC 2.7.4.1]
- GVT53_11390: HD domain-containing protein [K00974; EC 2.7.7.72, 3.1.3.-, 3.1.4.-]
